A KEGG organism pathway
Organism: Pestalotiopsis fici (Eukaryotes > Fungi > Ascomycetes > Sordariomycetes)
Projected from a reference pathway through KEGG orthologs, so not all of it need apply to this organism.

Reactions:
  D-erythro-3-Methylmalate <=> 2-Oxobutanoate. 2-Oxobutanoate + CO2 + NADH + H+ <=> D-erythro-3-Methylmalate + NAD+ (R00994, EC 1.1.1.85). Catalysed by 3-isopropylmalate dehydrogenase: PFICI_02244.
  Pyruvate => (S)-2-Acetolactate. (S)-2-Acetolactate + CO2 <=> 2 Pyruvate (R00226, EC 2.2.1.6). Catalysed by acetolactate synthase I/II/III large subunit: PFICI_00846; acetolactate synthase I/III small subunit: PFICI_11241.
  cis-Aconitate => Itaconate. cis-Aconitate <=> Itaconate + CO2 (R02243, EC 4.1.1.6). Catalysed by aconitate decarboxylase: PFICI_09702.
  (3S)-Citramalyl-CoA <=> Pyruvate. (3S)-Citramalyl-CoA <=> Acetyl-CoA + Pyruvate (R00237, EC 4.1.3.25). Catalysed by (S)-citramalyl-CoA lyase: PFICI_00445.

The pathway described above: C5-Branched dibasic acid metabolism - Pestalotiopsis fici
KEGG pathway pfy00660
Class: Metabolism > Carbohydrate metabolism
